A KEGG organism pathway
Organism: Anopheles albimanus (Eukaryotes > Animals > Insects > Diptera)
Derived from the reference map by orthology, which does not show that the pathway is active here.

## Reactions
  Capecitabine (JAN/USP/INN) => 5'-Deoxy-5-fluorocytidine. Capecitabine + H2O <=> 5'-Deoxy-5-fluorocytidine + 1-Pentanol + CO2 (R08220, EC 3.1.1.1). Catalysed by carboxylesterase 1: 118466761, 118468923.
  5'-Deoxy-5-fluorocytidine => Doxifluridine (JP19/INN). 5'-Deoxy-5-fluorocytidine + H2O <=> 5'-Deoxy-5-fluorouridine + Ammonia (R08221, EC 3.5.4.5). Catalysed by cytidine deaminase: 118468915.
  Fluorouracil (JP19/USP/INN) => 5,6-Dihydro-5-fluorouracil. 5-FU + NADPH + H+ <=> 5,6-Dihydro-5-fluorouracil + NADP+ (R08226, EC 1.3.1.2). Catalysed by dihydropyrimidine dehydrogenase (NADP+): su(r) (118466062).
  5,6-Dihydro-5-fluorouracil => alpha-Fluoro-beta-ureidopropionic acid. 5,6-Dihydro-5-fluorouracil + H2O <=> alpha-Fluoro-beta-ureidopropionic acid (R08227, EC 3.5.2.2). Catalysed by dihydropyrimidinase: CRMP (118457357).
  alpha-Fluoro-beta-ureidopropionic acid => alpha-Fluoro-beta-alanine. alpha-Fluoro-beta-ureidopropionic acid + H2O <=> alpha-Fluoro-beta-alanine + CO2 + Ammonia (R08228, EC 3.5.1.6). Catalysed by beta-ureidopropionase: 118461246.
  Fluorouracil (JP19/USP/INN) <=> 5-Fluorouridine. 5-FU + alpha-D-Ribose 1-phosphate <=> 5-Fluorouridine + Orthophosphate (R08229, EC 2.4.2.3). Catalysed by uridine phosphorylase: 118463656.
  5-Fluorouridine => 5-Fluorouridine monophosphate. 5-Fluorouridine + ATP <=> 5-Fluorouridine monophosphate + ADP (R08232, EC 2.7.1.48). Catalysed by uridine kinase: l(2)k01209 (118465898), Uck (118459078).
  5-Fluorouridine monophosphate => 5-Fluorouridine diphosphate. ATP + 5-Fluorouridine monophosphate <=> ADP + 5-Fluorouridine diphosphate (R11891, EC 2.7.4.14). Catalysed by UMP-CMP kinase: Dak1 (118461151).
  5-Fluorouridine diphosphate => 5-Fluorodeoxyuridine diphosphate. 5-Fluorodeoxyuridine diphosphate + Thioredoxin disulfide + H2O <=> 5-Fluorouridine diphosphate + Thioredoxin (R11893, EC 1.17.4.1). Catalysed by ribonucleoside-diphosphate reductase subunit M1: RnrL (118457976); ribonucleoside-diphosphate reductase subunit M2: RnrS (118464878).
  5-Fluorodeoxyuridine diphosphate => 5-Fluorodeoxyuridine triphosphate. ATP + 5-Fluorodeoxyuridine diphosphate <=> ADP + 5-Fluorodeoxyuridine triphosphate (R11895, EC 2.7.4.6). Catalysed by nucleoside-diphosphate kinase: 118463467, awd (118466133).
  5-Fluorodeoxyuridine triphosphate => 5-Fluorodeoxyuridine monophosphate. 5-Fluorodeoxyuridine triphosphate + H2O <=> 5-Fluorodeoxyuridine monophosphate + Diphosphate (R11896, EC 3.6.1.23). Catalysed by dUTP diphosphatase: dUTPase (118456915).
  5-Fluorodeoxyuridine monophosphate => 5-Fluorodeoxyuridine diphosphate. ATP + 5-Fluorodeoxyuridine monophosphate <=> ADP + 5-Fluorodeoxyuridine diphosphate (R11892, EC 2.7.4.14). Catalysed by UMP-CMP kinase: Dak1.
  5-Fluorouridine diphosphate => 5-Fluorouridine triphosphate. ATP + 5-Fluorouridine diphosphate <=> ADP + 5-Fluorouridine triphosphate (R11894, EC 2.7.4.6). Catalysed by nucleoside-diphosphate kinase: 118463467, awd.
  Fluorouracil (JP19/USP/INN) => 5-Fluorouridine monophosphate. 5-FU + 5-Phospho-alpha-D-ribose 1-diphosphate <=> 5-Fluorouridine monophosphate + Diphosphate (R08231, EC 2.4.2.10). Catalysed by uridine monophosphate synthetase: r-l (118457208).
  Mercaptopurine (INN) => 6-Thiourate. 6-Mercaptopurine + 2 H2O + 2 Oxygen <=> 6-Thiourate + 2 Hydrogen peroxide (R08235, EC 1.17.3.2). Catalysed by xanthine dehydrogenase/oxidase: 118463932, 118464275, 118464535, 118465599, 118465600, 118465601, ry (118456887).
  6-Thioinosine-5'-monophosphate => 6-Thioxanthine 5'-monophosphate. 6-Thioinosine-5'-monophosphate + NAD+ + H2O <=> 6-Thioxanthine 5'-monophosphate + NADH + H+ (R08240, EC 1.1.1.205). Catalysed by IMP dehydrogenase: ras (118464297).
  6-Thioxanthine 5'-monophosphate => 6-Thioguanosine monophosphate. 6-Thioxanthine 5'-monophosphate + ATP + L-Glutamine + H2O <=> 6-Thioguanosine monophosphate + AMP + Diphosphate + L-Glutamate (R08244, EC 6.3.5.2). Catalysed by GMP synthase (glutamine-hydrolysing): bur (118456980).
  6-Mercaptopurine ribonucleoside triphosphate => 6-Thioinosine-5'-monophosphate. 6-Mercaptopurine ribonucleoside triphosphate + H2O <=> 6-Thioinosine-5'-monophosphate + Diphosphate (R08243, EC 3.6.1.66). Catalysed by XTP/dITP diphosphohydrolase: 118461584.
  N-Acetylisoniazid => Isonicotinic acid + Acetylhydrazine. N-Acetylisoniazid + H2O <=> Acetylhydrazine + Isonicotinic acid (R08249, EC 3.1.1.1). Catalysed by carboxylesterase 1: 118466761, 118468923.
  Hepatotoxins => R-S-Glutathione. Hepatotoxins + Glutathione <=> R-S-Glutathione (R11905, EC 2.5.1.18). Catalysed by glutathione S-transferase: 118456162, 118456190, 118456197, 118456850, 118456851, 118456852, 118456854, 118457033, 118457034, 118457170, 118457171, 118458048, 118458050, 118458051, 118458646, 118467292, 118467490, 118467500, GstD11 (118458940), gfzf (118459452), 118459702, 118468924, 118460052, 118461650, Mgstl (118461663).
  Isoniazid (JP19/USP/INN) => Hydrazine + Isonicotinic acid. Isoniazid + H2O <=> Isonicotinic acid + Hydrazine (R08251, EC 3.1.1.1). Catalysed by carboxylesterase 1: 118466761, 118468923.
  Irinotecan (INN) => SN-38. Irinotecan + H2O <=> SN-38 + 1,4'-Bipiperidine-1'-carboxylic acid (R08255, EC 3.1.1.1). Catalysed by carboxylesterase 1: 118466761, 118468923.
  SN-38 => SN38 glucuronide. SN-38 + UDP-glucuronate <=> SN38 glucuronide + UDP (R08259, EC 2.4.1.17). Catalysed by glucuronosyltransferase: 118462052, 118463140, 118463234, 118463542, 118464294, 118456745, 118456891, 118456892, 118457269, 118466655, 118466656, 118466713, 118458804, 118467702, 118467703, 118468719.
  SN38 glucuronide => SN-38. SN38 glucuronide + H2O <=> SN-38 + D-Glucuronate (R08260, EC 3.2.1.31). Catalysed by beta-glucuronidase: 118466899.
  NPC => SN-38. NPC + H2O <=> SN-38 + 4-Amino-1-piperidinecarboxylic acid (R08258, EC 3.1.1.1). Catalysed by carboxylesterase 1: 118466761, 118468923.

The pathway described above: Drug metabolism - other enzymes - Anopheles albimanus
KEGG pathway aali00983
Class: Metabolism > Xenobiotics biodegradation and metabolism
